# Multi-process regulation > phosphatidylinositol and inositol phosphate system

Organism: Elaeis guineensis
Source: MapMan bin assignment (PLAZA 5.0)

Multi-process regulation > phosphatidylinositol and inositol phosphate system > biosynthesis (54):
p5.00_sc00001_p0349, p5.00_sc00001_p0350, p5.00_sc00001_p0468, p5.00_sc00001_p0632, p5.00_sc00001_p0656, p5.00_sc00001_p0839, p5.00_sc00001_p0855, p5.00_sc00002_p0077, p5.00_sc00004_p0381, p5.00_sc00009_p0057, p5.00_sc00009_p0235, p5.00_sc00011_p0106, p5.00_sc00017_p0194, p5.00_sc00021_p0074, p5.00_sc00022_p0066, p5.00_sc00022_p0067, p5.00_sc00027_p0098, p5.00_sc00027_p0099, p5.00_sc00030_p0085, p5.00_sc00031_p0028, p5.00_sc00031_p0144, p5.00_sc00032_p0045, p5.00_sc00034_p0016, p5.00_sc00035_p0130, p5.00_sc00036_p0035,
p5.00_sc00036_p0179, p5.00_sc00036_p0201, p5.00_sc00040_p0028, p5.00_sc00044_p0137, p5.00_sc00045_p0080, p5.00_sc00045_p0148, p5.00_sc00046_p0022, p5.00_sc00050_p0079, p5.00_sc00050_p0080, p5.00_sc00050_p0171, p5.00_sc00051_p0021, p5.00_sc00054_p0047, p5.00_sc00057_p0002, p5.00_sc00058_p0070, p5.00_sc00060_p0037, p5.00_sc00063_p0012, p5.00_sc00064_p0034, p5.00_sc00070_p0099, p5.00_sc00086_p0004, p5.00_sc00087_p0066, p5.00_sc00111_p0018, p5.00_sc00123_p0041, p5.00_sc00166_p0050, p5.00_sc00177_p0020, p5.00_sc00291_p0003,
p5.00_sc00408_p0004, p5.00_sc00696_p0003, p5.00_sc01574_p0001, p5.00_sc03523_p0001

Multi-process regulation > phosphatidylinositol and inositol phosphate system > degradation (44):
p5.00_sc00001_p0586, p5.00_sc00003_p0177, p5.00_sc00003_p0178, p5.00_sc00003_p0418, p5.00_sc00004_p0235, p5.00_sc00012_p0013, p5.00_sc00015_p0115, p5.00_sc00018_p0223, p5.00_sc00028_p0009, p5.00_sc00033_p0024, p5.00_sc00033_p0025, p5.00_sc00035_p0139, p5.00_sc00036_p0043, p5.00_sc00036_p0119, p5.00_sc00041_p0050, p5.00_sc00045_p0093, p5.00_sc00064_p0052, p5.00_sc00069_p0123, p5.00_sc00094_p0034, p5.00_sc00095_p0044, p5.00_sc00098_p0010, p5.00_sc00099_p0091, p5.00_sc00102_p0038, p5.00_sc00104_p0069, p5.00_sc00121_p0037,
p5.00_sc00121_p0047, p5.00_sc00121_p0048, p5.00_sc00122_p0001, p5.00_sc00122_p0002, p5.00_sc00127_p0096, p5.00_sc00144_p0004, p5.00_sc00164_p0019, p5.00_sc00181_p0027, p5.00_sc00209_p0013, p5.00_sc00227_p0033, p5.00_sc00236_p0001, p5.00_sc00246_p0005, p5.00_sc00260_p0008, p5.00_sc00270_p0009, p5.00_sc00454_p0014, p5.00_sc00853_p0001, p5.00_sc01441_p0001, p5.00_sc01441_p0002, p5.00_sc02429_p0001

Identifier: 27.5
Parent bin: Multi-process regulation
Child terms with annotated genes: Multi-process regulation > phosphatidylinositol and inositol phosphate system > biosynthesis (54); Multi-process regulation > phosphatidylinositol and inositol phosphate system > degradation (44)
